Mevalonate pathway

Organism: Solanum lycopersicum
Source: Plant Reactome R-SLY-1119615; GO: isoprenoid biosynthetic process (GO:0008299)

Inferred computationally, by protein orthology, from the curated rice pathway; names of forms and residue numbers follow that pathway's proteins.

Parent pathway: Secondary metabolism

Steps, following the curated links (steps without a link are placed after those that make their inputs):

1. Acetyl-CoA C-acetyltransferase
Inputs: 2 Ac-CoA
Outputs: ACA-CoA + CoA-SH
Location: cytosol
Catalysed by: Homologues of acetyl-CoA acetyltransferase (LOC_OS09G07830.1), acetyl-CoA C-acetyltransferase activity (EC 2.3.1.9)
Where:
  Ac-CoA = acetyl-CoA(4-)
  ACA-CoA = acetoacetyl-CoA(4-)
  CoA-SH = coenzyme A(4-)
  Homologues of acetyl-CoA acetyltransferase (LOC_OS09G07830.1) = any of ACAT2, ACAT1, ACAT3
Next: step 2

2. Hydroxymethylglutaryl-CoA synthase
Inputs: ACA-CoA + Ac-CoA + H2O
Outputs: bHMG-CoA + CoA-SH
Location: cytosol
Catalysed by: Homologues of hydroxymethylglutaryl-CoA synthase (LOC_OS03G02710.1), hydroxymethylglutaryl-CoA synthase activity (EC 2.3.3.10)
Where:
  bHMG-CoA = (3S)-3-hydroxy-3-methylglutaryl-CoA(5-)
  Homologues of hydroxymethylglutaryl-CoA synthase (LOC_OS03G02710.1) = any of HMGS4, HMGS1, HMGS2
Next: step 3

3. Hydroxymethylglutaryl-CoA reductase (NADPH)
Inputs: bHMG-CoA + 2 NADPH
Outputs: CoA-SH + 2 NADP+ + (R)-mevalonate
Location: cytosol
Catalysed by: hydroxymethylglutaryl-CoA reductase, hydroxymethylglutaryl-CoA reductase (NADPH) activity (EC 1.1.1.34)
Where:
  (R)-mevalonate = mevalonic acid
  hydroxymethylglutaryl-CoA reductase = any of Homologues of 3-hydroxy-3-methylglutaryl-coenzyme A reductase (LOC_OS08G40180.1), HMGR
  Homologues of 3-hydroxy-3-methylglutaryl-coenzyme A reductase (LOC_OS08G40180.1) = any of HMGR, Solyc03g032020.3, HMG2
Next: step 4

4. mevalonate kinase
Inputs: (R)-mevalonate + ATP
Outputs: MVA5P + ADP
Location: cytosol
Catalysed by: LOC101261961, mevalonate kinase activity (EC 2.7.1.36)
Where:
  MVA5P = (R)-5-phosphonatomevalonate(3-)

5. diphosphomevalonate decarboxylase
Inputs: MVA5PP + ATP
Outputs: Pi + CO2 + ADP + IPPP
Location: cytosol
Catalysed by: Homologues of GHMP kinases ATP-binding protein (LOC_OS02G01920.1), diphosphomevalonate decarboxylase activity (EC 4.1.1.33)
Where:
  MVA5PP = (R)-5-diphosphonatomevalonate(4-)
  IPPP = isopentenyl diphosphate(3-)
  Homologues of GHMP kinases ATP-binding protein (LOC_OS02G01920.1) = any of MDC, Solyc04g009655.1
Leads on, in another pathway, to: Isopentenyl-diphosphate delta-isomerase (in Methylerythritol phosphate pathway)

6. isopentenyl-diphosphate delta-isomerase
Inputs: IPPP
Outputs: DMAPP
Location: plastid stroma
Catalysed by: Homologues of hydrolase (LOC_OS05G34180.1), isopentenyl-diphosphate delta-isomerase activity (EC 5.3.3.2)
Where:
  DMAPP = prenyl diphosphate
  Homologues of hydrolase (LOC_OS05G34180.1) = any of IDI2, IDI1
Follows, from another pathway: 1-hydroxy-2-methyl-2-(E)-butenyl 4-diphosphate+NAD(P)H+H+->delta3-isopentenyl-PP+NAD(P)++H2O (in Methylerythritol phosphate pathway)

Genes (14): ACAT1, ACAT2, ACAT3, HMG2, HMGR, HMGS1, HMGS2, HMGS4, IDI1, IDI2, LOC101261961, MDC, Solyc03g032020.3, Solyc04g009655.1